MapMan bin: Protein modification > phosphorylation > TKL protein kinase superfamily > RLCK-VII receptor-like protein kinase families > receptor-like protein kinase (RLCK-VIIb)
Species: Oryza sativa ssp. indica
Database: MapMan bin assignment (PLAZA 5.0)
Identifier: 18.4.1.37.2
Parent bin: Protein modification > phosphorylation > TKL protein kinase superfamily > RLCK-VII receptor-like protein kinase families

Genes assigned to this bin (1):
- OsR498G0917296000.01
